Siroheme biosynthesis in Methanobrevibacter olleyae

Class: Porphyrin-containing compound metabolism. Proteins placed by automatic annotation (unreviewed entries).

Sub-pathway: sirohydrochlorin from precorrin-2
Step 1 of 1: precorrin-2 dehydrogenase (EC 1.3.1.76). Genes: YLM1_1307 (A0A126R1D7)
  precorrin-2 + NAD(+) = sirohydrochlorin + NADH + 2 H(+) [RHEA:15613]
